Pathway: Sulfoquinovose metabolism - Alterisphingorhabdus coralli
KEGG pathway acoa00566
Organism: Alterisphingorhabdus coralli (Prokaryotes > Bacteria > Alphaproteobacteria > Alterisphingorhabdus)
Derived from the reference map by orthology, which does not show that the pathway is active here.
Only part of this genome's gene assignments is listed here.

## Reactions
* (2R)-3-Sulfolactate <=> 3-Sulfopyruvate. (2R)-3-Sulfolactate + NAD+ <=> 3-Sulfopyruvate + NADH + H+ (R07136, EC 1.1.1.37). Catalysed by malate dehydrogenase: mdh (RB602_05975).
